Molybdopterin biosynthesis in Roseobacter denitrificans OCh 114

Class: Cofactor biosynthesis. Proteins placed by automatic annotation (unreviewed entries).

Member: molybdopterin synthase (EC 2.8.1.12). Genes: moaE (RD1_4084, Q160R5)
  2 [molybdopterin-synthase sulfur-carrier protein]-C-terminal-Gly-aminoethanethioate + cyclic pyranopterin phosphate + H2O = molybdopterin + 2 [molybdopterin-synthase sulfur-carrier protein]-C-terminal Gly-Gly + 2 H(+) [RHEA:26333]
Member: molybdopterin molybdotransferase (EC 2.10.1.1). Genes: moeA (RD1_3407, Q163E4), moaA (RD1_3215, Q163X6), moeA (RD1_2448, Q166S9)
  adenylyl-molybdopterin + molybdate = Mo-molybdopterin + AMP + H(+) [RHEA:35047]
Member: GTP 3',8-cyclase (EC 4.1.99.22). Genes: moaA (RD1_3307, Q163N5)
  GTP + AH2 + S-adenosyl-L-methionine = (8S)-3',8-cyclo-7,8-dihydroguanosine 5'-triphosphate + 5'-deoxyadenosine + L-methionine + A + H(+) [RHEA:49576]
Member: cyclic pyranopterin monophosphate synthase (EC 4.6.1.17). Genes: moaC (RD1_3214, Q163X7)
  (8S)-3',8-cyclo-7,8-dihydroguanosine 5'-triphosphate = cyclic pyranopterin phosphate + diphosphate [RHEA:49580]
Other members. Genes: moaB (RD1_3423, Q163C8), RD1_2975 (Q164U8)
